One subsystem of KBase model GCF_000969905.1, a genome-scale metabolic model of Methanosarcina vacuolata Z-761: 14 reactions and 14 genes.
The model file names no subsystems; reactions are grouped by the subsystem or pathway that their identifiers have in BiGG, VMH, KEGG or MetaCyc, so a group may be only a fragment of its pathway.

reaction | equation | compartment | EC | gene rule | PMID
ATP:pyruvate 2-O-phosphotransferase | ATP + Pyruvate <-> ADP + Phosphoenolpyruvate + H+ | cytosol | 2.7.1.40 | pyk [MSVAZ_RS05105] | -
2-phospho-D-glycerate hydro-lyase (phosphoenolpyruvate-forming) | 2-Phospho-D-glycerate <-> H2O + Phosphoenolpyruvate | cytosol | 4.2.1.11 | eno [MSVAZ_RS07700] | -
2-Phospho-D-glycerate 2,3-phosphomutase | 2-Phospho-D-glycerate <-> 3-Phosphoglycerate | cytosol | 5.4.2.1, 5.4.2.11, 5.4.2.12 | MSVAZ_RS09380 or gpmI [MSVAZ_RS17400] | -
ATP:3-phospho-D-glycerate 1-phosphotransferase | ATP + 3-Phosphoglycerate <-> ADP + 1,3-Bisphospho-D-glycerate | cytosol | 2.7.2.3 | MSVAZ_RS13985 | -
D-Glyceraldehyde-3-phosphate:NAD+ oxidoreductase(phosphorylating) | NAD + Phosphate + Glyceraldehyde3-phosphate <-> NADH + H+ + 1,3-Bisphospho-D-glycerate | cytosol | 1.2.1.12, 1.2.1.59 | MSVAZ_RS10710 | -
D-Glyceraldehyde-3-phosphate:NADP+ oxidoreductase(phosphorylating) | NADPH + H+ + 1,3-Bisphospho-D-glycerate -> NADP + Phosphate + Glyceraldehyde3-phosphate | cytosol | 1.2.1.13, 1.2.1.59 | MSVAZ_RS10710 | -
D-glyceraldehyde-3-phosphate aldose-ketose-isomerase | Glyceraldehyde3-phosphate <-> Glycerone-phosphate | cytosol | 5.3.1.1 | tpiA [MSVAZ_RS00430] | -
Ethanol:NAD+ oxidoreductase | NAD + Ethanol <-> NADH + H+ + Acetaldehyde | cytosol | 1.1.1.1, 1.1.1.71 | MSVAZ_RS09310 | -
rxn00544 | TPP + Acetaldehyde <-> 2-Hydroxyethyl-ThPP | cytosol | 4.1.1.1 | MSVAZ_RS02875 | -
Acetaldehyde:NAD+ oxidoreductase | H2O + NAD + Acetaldehyde -> NADH + Acetate + 2 H+ | cytosol | 1.2.1.3, 1.2.1.5 | MSVAZ_RS09255 | -
alpha-D-Glucose 6-phosphate ketol-isomerase | D-glucose-6-phosphate <-> beta-D-Glucose 6-phosphate | cytosol | 5.1.3.15, 5.3.1.9 | MSVAZ_RS02305 | -
beta-D-Glucose 6-phosphate ketol-isomerase | beta-D-Glucose 6-phosphate <-> D-fructose-6-phosphate | cytosol | 5.3.1.9 | MSVAZ_RS02305 | -
pyruvate:thiamin diphosphate acetaldehydetransferase (decarboxylating) | Pyruvate + TPP + H+ -> CO2 + 2-Hydroxyethyl-ThPP | cytosol | 1.2.4.1, 2.2.1.6, 4.1.1.1 | MSVAZ_RS02875 or (MSVAZ_RS05305 and MSVAZ_RS05355 and ilvN [MSVAZ_RS05360]) | -
alpha-D-Glucose 1-phosphate 1,6-phosphomutase | D-glucose-6-phosphate -> Glucose-1-phosphate | cytosol | 5.4.2.2, 5.4.2.5 | - | -

Genes: MSVAZ_RS02875, pyk, MSVAZ_RS10710, MSVAZ_RS09255, MSVAZ_RS02305, tpiA, MSVAZ_RS13985, MSVAZ_RS09380, gpmI, MSVAZ_RS09310, MSVAZ_RS05305, MSVAZ_RS05355, ilvN, eno

Subsystem: Glycolysis / Gluconeogenesis